Organism: Micromonospora costi. Proteins placed by automatic annotation (unreviewed entries).

Sub-pathway: 5-aminolevulinate from L-glutamyl-tRNA(Glu)
Step 1 of 2: glutamyl-tRNA reductase (EC 1.2.1.70). Genes: hemA (D7193_20080, A0A3B0A4R4)
  (S)-4-amino-5-oxopentanoate + tRNA(Glu) + NADP(+) = L-glutamyl-tRNA(Glu) + NADPH + H(+) [RHEA:12344]
Step 2 of 2: glutamate-1-semialdehyde 2,1-aminomutase (EC 5.4.3.8). Genes: hemL (D7193_10070, A0A3B0AE52)
  (S)-4-amino-5-oxopentanoate = 5-aminolevulinate [RHEA:14265]

Sub-pathway: coproporphyrinogen-III from 5-aminolevulinate
Step 1 of 4: porphobilinogen synthase (EC 4.2.1.24). Genes: hemB (D7193_20065, A0A3B0A1U9)
  2 5-aminolevulinate = porphobilinogen + 2 H2O + H(+) [RHEA:24064]
Step 4 of 4: uroporphyrinogen decarboxylase (EC 4.1.1.37). Genes: hemE (D7193_03860, A0A3B0AAI7)
  uroporphyrinogen III + 4 H(+) = coproporphyrinogen III + 4 CO2 [RHEA:19865]

Pathway: protoporphyrin-IX biosynthesis (porphyrin-containing compound metabolism) in Micromonospora costi.
